Carbohydrate-active enzymes of one genome, by CAZy family (locus or protein name [GenBank protein]).
Glycoside Hydrolases (GH) in 19 proteins; GlycosylTransferases (GT) in 40 proteins; Polysaccharide Lyases (PL) in 2 proteins; Carbohydrate Esterases (CE) in 1 proteins; Carbohydrate-Binding Modules (CBM) in 4 proteins

GH3 (2): HNE05_08165 [QKE63339.1]; HNE05_05580 (NagZ) [QKE65674.2]
GH17 (1): HNE05_04350 [QKE62621.1]
GH17+GT2 (1): HNE05_03165 [QKE62398.1]
GH23 (4): HNE05_12360 [QKE64106.1]; HNE05_05505 [QKE62834.1]; HNE05_07390 [QKE63188.1]; HNE05_13490 (MltF) [QKE64324.1]
GH23+CBM50+CBM50+CBM50 (1): HNE05_06085 [QKE62943.1]
GH39 (1): HNE05_08195 [QKE63344.1]
GH50 (1): HNE05_05040 [QKE62749.1]
GH73 (1): HNE05_06610 (FlgJ) [QKE63045.1]
GH103 (2): HNE05_14885 [QKE64577.1]; HNE05_14925 (MltB) [QKE64585.1]
GH114 (1): HNE05_16685 [QKE64917.1]
GHnc (2): HNE05_05830 (MltG) [QKE62897.1]; HNE05_14920 [QKE64584.1]
GT2 (6): HNE05_19965 [QKE65537.1]; HNE05_08230 [QKE63351.1]; HNE05_15595 [QKE64710.1]; HNE05_19525 [QKE65459.1]; HNE05_17355 [QKE65044.1]; HNE05_08240 [QKE63353.1]
GT2+GT2 (1): HNE05_17345 [QKE65042.1]
GT4 (9): HNE05_19540 [QKE65462.1]; HNE05_08220 [QKE63349.1]; HNE05_19505 [QKE65793.1]; HNE05_11185 [QKE63888.1]; HNE05_15405 [QKE64673.1]; HNE05_19510 [QKE65456.1]; HNE05_11935 [QKE64029.1]; HNE05_15375 [QKE65766.1]; HNE05_19495 [QKE65454.1]
GT4+GT4 (1): HNE05_19470 [QKE65449.1]
GT9 (2): HNE05_15410 (WaaC) [QKE64674.1]; HNE05_15415 (WaaF) [QKE64675.1]
GT19 (1): HNE05_03300 (LpxB) [QKE62423.1]
GT28 (1): HNE05_13895 (MurG) [QKE64398.1]
GT30 (1): HNE05_15305 [QKE64654.1]
GT41 (2): HNE05_19720 [QKE65492.1]; HNE05_06625 [QKE63047.1]
GT51 (5): HNE05_19370 (MtgA) [QKE65429.1]; HNE05_01635 (PbpC) [QKE62126.1]; HNE05_15730 [QKE64735.1]; HNE05_02395 (MrcB) [QKE62261.1]; HNE05_02230 (PbpC) [QKE62233.1]
GT73 (1): HNE05_15350 (fragment) [QKE64663.1]
GT84+GH189+GH94 (1): HNE05_00425 [QKE61893.1]
GT104 (1): HNE05_09550 (EarP) [QKE63592.1]
GT119 (2): HNE05_13900 (FtsW) [QKE64399.1]; HNE05_14930 (RodA) [QKE64586.1]
GT121 (2): HNE05_15355 [QKE64664.1]; HNE05_08225 [QKE63350.1]
GTnc (3): HNE05_19545 [QKE65463.1]; HNE05_07825 [QKE63271.1]; HNE05_05020 [QKE62746.1]
PL5 (1): HNE05_19925 [QKE65529.1]
PL7 (1): HNE05_03215 [QKE62407.1]
CE11 (1): HNE05_13865 [QKE64392.1]
CBM50 (3): HNE05_12820 [QKE64196.2]; HNE05_15215 [QKE64638.1]; HNE05_17800 [QKE65130.1]

This is Aquipseudomonas campi S1-A32-2.